Exchange/demand reaction in Providencia stuartii MRSN 2154
Subsystem of AGORA2 Providencia stuartii MRSN 2154, a genome-scale metabolic model of Providencia stuartii MRSN 2154, version 2.01. It holds 195 reactions and 110 genes.
Reactions are grouped by the subsystem they have in other AGORA2 strains.

1. Demand for ATP, Cytosolic (DM_atp_c_)
   ATP + Water => ADP + proton + hydrogenphosphate  (cytoplasm)

2. DNA replication (dreplication)
   => DNA replication  (cytoplasm)
   Genes: unknown genes and S70_RS10290 and (S70_RS17055 or dnaG or S70_RS14215 or WP_014657964.1) and unknown gene and S70_RS04820 and unknown gene and S70_RS15060 and (WP_014657854.1 or S70_RS07765 or VQ573_RS02550 or S70_RS16360) and (S70_RS02195 or gyrA) and unknown genes and S70_RS01590 and unknown genes and S70_RS14325 and (S70_RS10295 or S70_RS01180) and unknown gene and S70_RS02780 and S70_RS10910 and S70_RS11570 and S70_RS14320 and (gyrB or S70_RS10280)

3. Protein biosynthesis (pbiosynthesis)
   => Protein biosynthesis  (cytoplasm)
   Genes: S70_RS18905 and unknown gene and S70_RS11135 and S70_RS11165 and S70_RS04665 and S70_RS11770 and (S70_RS10255 or S70_RS11225) and S70_RS12270 and S70_RS18910 and S70_RS12005 and S70_RS11185 and S70_RS11160 and (S70_RS10915 or S70_RS10250) and S70_RS11150 and S70_RS11190 and S70_RS14220 and S70_RS11140 and S70_RS08815 and S70_RS10300 and S70_RS11115 and S70_RS11145 and S70_RS11920 and S70_RS11175 and S70_RS11250 and S70_RS13860 and S70_RS08465 and S70_RS11240 and S70_RS11155 and S70_RS16225 and S70_RS11235 and S70_RS08470 and S70_RS11755 and unknown gene and S70_RS07060 and S70_RS11765 and S70_RS18885 and S70_RS02745 and S70_RS15870 and S70_RS11210 and S70_RS05710 and unknown genes and S70_RS08505 and S70_RS05645 and (S70_RS11280 or fmt) and unknown genes and S70_RS11180 and S70_RS16875 and S70_RS10520 and S70_RS11205 and S70_RS05660 and S70_RS11130 and S70_RS11915 and S70_RS11120 and S70_RS14800 and S70_RS19715 and S70_RS11125 and S70_RS18900 and S70_RS02885 and S70_RS11230 and S70_RS19205 and S70_RS03455 and S70_RS15070 and S70_RS01640 and S70_RS13865 and S70_RS08500 and S70_RS10525 and S70_RS11195 and S70_RS11200 and S70_RS09890 and S70_RS11170 and unknown gene and S70_RS11215 and S70_RS08810 and S70_RS18915 and S70_RS14710

4. RNA transcription (rtranscription)
   => RNA transcription  (cytoplasm)
   Genes: (S70_RS21050 or rnpA) and S70_RS11245 and S70_RS11985 and S70_RS02540 and unknown gene and (rnc or S70_RS03080) and (WP_071599676.1 or S70_RS14210) and S70_RS10665 and S70_RS08450 and S70_RS05650 and unknown gene and S70_RS14245 and S70_RS08455

Boundary reactions, cytoplasm, leaves the system: 4-Hydroxy-benzyl alcohol; 5-deoxyribose; 5-Methylthio-D-ribose; S-Adenosyl-4-methylthio-2-oxobutanoate; Hydroquinone; Sodium; Biotin; 5-Deoxyadenosine; [ThiS protein].

Boundary reactions, cytoplasm, both ways: 4,5-dihydroxy-2,3-pentanedione; Produced biomass; Peptidoglycan polymer (n-1 subunits); Sulfur; Thiocarboxy-[ThiS protein].

Boundary reactions, extracellular, both ways: 2-Demethylmenaquinone 8; (3,4-dihydroxyphenyl)acetate; L-dopa; 3-Hydroxyphenylacetate; chenodeoxycholate; L-cysteate(1-); Acetate; Acetaldehyde; N-acetyl-D-glucosamine; Adenine; Adenosine; Adenosylcobalamin; 2-Oxoglutarate; D-alanine; L-alanine; L-alanyl-L-aspartate; L-alanyl-L-glutamine; L-alanyl-L-glutamate; L-alanylglycine; L-alanyl-L-histidine; L-alanyl-L-leucine; L-alanyl-L-threonine; Allantoin; L-arabinose; Arbutin; L-arginine; Arsenobetaine; arsenite; arsenate; L-aspartate; butanesulfonate; benzoate; Benzamide; calcium(2+); Cob(I)alamin; Cob(II)alamin; Cadmium; L-cysteinylglycine; Choline; Cholate; Citrate; Chloride; Carbon dioxide; Co2+; cytosine; Cu2+; L-cysteine; Cytidine; 2-deoxyadenosine; deoxycholic acid; Deoxycytidine; Gemcitabine; 2,2-Difluorodeoxyuridine; glycochenodeoxycholate; Deoxyguanosine; Deoxyinosine; Dimethyl sulfide; Dimethyl sulfoxide; Dopamine; 2-deoxy-D-ribose; Deoxyuridine; ethanesulfonate; Ethanol; Fe2+; Fe3+; Formate; D-Fructose; Fumarate; D-Galactose; D-Galactonate; galactitol; D-Galacturonate; D-Glucosamine; glycolaldehyde; glycocholate; D-glucose; D-glucuronate; L-glutamate; Glycine; Glycyl-L-asparagine; Glycyl-L-aspartate; glycine betaine; Glycerol; Gly-Cys; Glycyl-L-glutamine; Glycyl-L-glutamate; Glycylleucine; Glycyl-L-methionine; Glycylphenylalanine; Glycylproline; Glycyl-L-tyrosine; proton; Water; Hydrogen sulfide; Hexadecanoate (n-C16:0); hexanesulfonate; Hg2+; L-histidine; Hypoxanthine; L-isoleucine; Indole; Inosine; Isethionic acid; potassium; D-lactate; L-leucine; L-lysine; L-malate; Maltose; D-Mannose; methanol; D-Methionine; L-methionine; L-methionyl-L-alanine; L-methionine-R-sulfoxide; L-Methionine Sulfoxide; magnesium; Mn2+; D-Mannitol; 3-(n-Morpholino)Propanesulfonic Acid; Menaquinone 8; methanesulfonate; Sodium; Nicotinate; Ammonium; NMN; Nitrite; Nitrate; O2; octadecanoate (n-C18:0); Ornithine; oxalate(2-); Lead; p-Cresol; L-phenylalanine; Protoheme; keto-phenylpyruvate; hydrogenphosphate; Pimelate; (R)-Pantothenate; Diphosphate; Phenylpropanoate; L-proline; Putrescine; Pyruvate; R406; R788 (Fostamatinib); D-ribose; Salicin; D-glucitol.

Boundary reactions, extracellular, both ways: D-serine; L-serine; Siroheme; sulfate; Spermidine; Succinate; Sucrose; sulfoacetate; Taurine; taurocholate; taurochenodeoxycholate; Taurodeoxycholic acid; Thiamin; Thymidine; Trehalose; L-tryptophan; thiosulfate(2-); tetradecanoate (n-C14:0); L-tyrosine; uracil; Urea; Uridine; L-valine; Xanthine; xanthosine; aldehydo-D-xylose; Zinc.